MapMan bin: Protein biosynthesis > organelle machinery > plastidial ribosome > small ribosomal subunit proteome > component psRPS13 or mtRPS13
Species: Tripterygium wilfordii
Database: MapMan bin assignment (PLAZA 5.0)
Identifier: 17.7.2.2.13
Parent bin: Protein biosynthesis > organelle machinery > plastidial ribosome > small ribosomal subunit proteome

Genes assigned to this bin (2):
- TWI12G1198
- TWI56G0910
